Predicted complex APBA1-CASK-CRB3-DLG1 and others
Organism: Homo sapiens
Complex Portal accession: CPX-11202

Components:
1. CASK (Peripheral plasma membrane protein CASK, UniProt O14936)
2. DLG4 (MAGUK scaffold protein DLG4, UniProt P78352)
3. APBA1 (Amyloid-beta A4 precursor protein-binding family A member 1, UniProt Q02410)
4. DLG1 (MAGUK scaffold protein DLG1, UniProt Q12959)
5. MPP3 (MAGUK p55 subfamily member 3, UniProt Q13368)
6. KIF26B (Kinesin-like protein KIF26B, UniProt Q2KJY2)
7. MPP7 (MAGUK p55 subfamily member 7, UniProt Q5T2T1)
8. PXDC1 (PX domain-containing protein 1, UniProt Q5TGL8)
9. PATJ (InaD-like protein, UniProt Q8NI35)
10. CRB3 (Protein crumbs homolog 3, UniProt Q9BUF7)
11. LIN7B (Protein lin-7 homolog B, UniProt Q9HAP6)
12. LIN7C (Protein lin-7 homolog C, UniProt Q9NUP9)

hu.MAP: huMAP3_06620.1
Evidence: machine learning method evidence used in automatic assertion (ECO:0008004)